# RNA polymerase - Xanthomonas cucurbitae
KEGG pathway xcz03020
Organism: Xanthomonas cucurbitae (Prokaryotes > Bacteria > other Gammaproteobacteria > Xanthomonas)
Projected from a reference pathway through KEGG orthologs, so not all of it need apply to this organism.
Only part of this genome's gene assignments is listed here.
Class: Genetic Information Processing > Transcription

Genes:
EBN15_03900: DNA-directed RNA polymerase subunit alpha [K03040; EC 2.7.7.6]
rpoB (EBN15_03745): DNA-directed RNA polymerase subunit beta [K03043; EC 2.7.7.6]
rpoC (EBN15_03750): DNA-directed RNA polymerase subunit beta' [K03046; EC 2.7.7.6]
EBN15_15155: DNA-directed RNA polymerase subunit omega [K03060; EC 2.7.7.6]
